FAD biosynthesis in Ramlibacter agri

Class: Cofactor biosynthesis. Proteins placed by automatic annotation (unreviewed entries).

Sub-pathway: FAD from FMN
Step 1 of 1: FAD synthase (EC 2.7.7.2); riboflavin kinase (EC 2.7.1.26). Genes: HHL11_08185 (A0A848GZH6)
  FMN + ATP + H(+) = FAD + diphosphate [RHEA:17237]
  riboflavin + ATP = FMN + ADP + H(+) [RHEA:14357]
